Organism: Mycolicibacterium rutilum. Proteins placed by automatic annotation (unreviewed entries).

Sub-pathway: prephenate from chorismate
Step 1 of 1: chorismate mutase (EC 5.4.99.5). Genes: SAMN04489835_2498 (A0A1H6K1T9)
  chorismate = prephenate [RHEA:13897]

Pathway: prephenate biosynthesis (metabolic intermediate biosynthesis) in Mycolicibacterium rutilum.
